Organism: Triticum dicoccoides
Source: MapMan bin assignment (PLAZA 5.0)

Genes assigned to this bin (2):
- TRIDC2BG043710
- LOC119354948 (SWI/SNF complex component SNF12 homolog)

MapMan bin: Chromatin organisation > nucleosome remodeling > SWI/SNF chromatin remodeling complexes > core modules > component SWP73
Identifier: 12.4.1.1.3
Parent bin: Chromatin organisation > nucleosome remodeling > SWI/SNF chromatin remodeling complexes > core modules
